Cellular respiration > oxidative phosphorylation > NADH dehydrogenase complex > non-core modules > alpha subcomplex > component NDUFA12
Chara braunii, MapMan bin assignment (PLAZA 5.0)

Identifier: 2.4.1.4.1.9
Parent bin: Cellular respiration > oxidative phosphorylation > NADH dehydrogenase complex > non-core modules > alpha subcomplex

Genes assigned to this bin (1):
- CBR_g23185
